Transport, Outer Membrane Porin in Tsukamurella pulmonis DSM 44142
Subsystem of EMBL GEMs Tsukamurella pulmonis DSM 44142, a genome-scale metabolic model of Tsukamurella pulmonis DSM 44142. It holds 57 reactions and 1 gene.
The model file names no subsystems; reactions are grouped by the subsystem or pathway that their identifiers have in BiGG, VMH, KEGG or MetaCyc, so a group may be only a fragment of its pathway.

1. LalaDgluMdap (tripeptide) transport via diffusion (extracellular to periplasm) (3PEPTtex)
   L-alanine-D-glutamate-meso-2,6-diaminoheptanedioate [extracellular space] ⇌ L-alanine-D-glutamate-meso-2,6-diaminoheptanedioate [periplasm]

2. LalaDgluMdapDala (pentapeptide) transport via diffusion (extracellular to periplasm) (4PEPTtex)
   L-alanine-D-glutamate-meso-2,6-diaminoheptanedioate-D-alanine [extracellular space] ⇌ L-alanine-D-glutamate-meso-2,6-diaminoheptanedioate-D-alanine [periplasm]

3. Alpha-ketoglutarate transport via diffusion (extracellular to periplasm) (AKGtex)
   2-Oxoglutarate [extracellular space] ⇌ 2-Oxoglutarate [periplasm]

4. L-alanine transport via diffusion (extracellular to periplasm) (ALAtex)
   L-Alanine [extracellular space] ⇌ L-Alanine [periplasm]

5. Allantoin transport via diffusion (extracellular to periplasm) (ALLTNtex)
   Allantoin [extracellular space] ⇌ Allantoin [periplasm]

6. GlcNAc-anhMurNAc transport via diffusion (extracellular to periplasm) (ANHGMtex)
   N-Acetyl-D-glucosamine(anhydrous)N-Acetylmuramic acid [extracellular space] ⇌ N-Acetyl-D-glucosamine(anhydrous)N-Acetylmuramic acid [periplasm]

7. Arsenite transport via diffusion (extracellular to periplasm) (ASO3tex)
   Arsenite [extracellular space] ⇌ Arsenite [periplasm]

8. L-aspartate transport via diffusion (extracellular to periplasm) (ASPtex)
   L-Aspartate [extracellular space] ⇌ L-Aspartate [periplasm]

9. Beta-alanine transport via diffusion (extracellular to periplasm) (BALAtex)
   Beta-Alanine [extracellular space] ⇌ Beta-Alanine [periplasm]

10. Butanesulfonate transport via diffusion (extracellular to periplasm) (BUTSO3tex)
   Butanesulfonate [extracellular space] ⇌ Butanesulfonate [periplasm]

11. Calcium (Ca+2) transport via diffusion (extracellular to periplasm) (CA2tex), EC 3.6.3.8
   Calcium [extracellular space] ⇌ Calcium [periplasm]

12. Cadmium (Cd+2) transport via diffusion (extracellular to periplasm) (CD2tex)
   Cadmium [extracellular space] ⇌ Cadmium [periplasm]

13. Choline transport via diffusion (extracellular to periplasm) (CHLtex)
   Choline [extracellular space] ⇌ Choline [periplasm]

14. Citrate transport via diffusion (extracellular to periplasm) (CITtex)
   Citrate [extracellular space] ⇌ Citrate [periplasm]

15. CMP transport via diffusion (extracellular to periplasm) (CMPtex)
   CMP [extracellular space] ⇌ CMP [periplasm]

16. Cobalt (Co+2) transport via diffusion (extracellular to periplasm) (COBALT2tex)
   Co2+ [extracellular space] ⇌ Co2+ [periplasm]

17. L-cysteine transport via diffusion (extracellular to periplasm) (CYStex)
   L-Cysteine [extracellular space] ⇌ L-Cysteine [periplasm]

18. Cytidine transport via diffusion (extracellular to periplasm) (CYTDtex)
   Cytidine [extracellular space] ⇌ Cytidine [periplasm]

19. DAMP transport via diffusion (extracellular to periplasm) (DAMPtex)
   DAMP [extracellular space] ⇌ DAMP [periplasm]

20. D-arabinose transport via diffusion (extracellular to periplasm) (DARBtex)
   D Arabinose [extracellular space] ⇌ D Arabinose [periplasm]
   Genes: WP_082756401.1

21. Decanoate transport via diffusion (extracellular to periplasm) (DCAtex)
   Decanoate (n-C10:0) [extracellular space] ⇌ Decanoate (n-C10:0) [periplasm]

22. DCMP transport via diffusion (extracellular to periplasm) (DCMPtex)
   DCMP [extracellular space] ⇌ DCMP [periplasm]

23. DGMP transport via diffusion (extracellular to periplasm) (DGMPtex)
   DGMP [extracellular space] ⇌ DGMP [periplasm]

24. Deoxyguanosine transport via diffusion (extracellular to periplasm) (DGSNtex)
   Deoxyguanosine [extracellular space] ⇌ Deoxyguanosine [periplasm]

25. D-serine transport via diffusion (extracellular to periplasm) (DSERtex)
   D-Serine [extracellular space] ⇌ D-Serine [periplasm]

26. DTMP transport via diffusion (extracellular to periplasm) (DTMPtex)
   DTMP [extracellular space] ⇌ DTMP [periplasm]

27. Ethanesulfonate transport via diffusion (extracellular to periplasm) (ETHSO3tex)
   Ethanesulfonate [extracellular space] ⇌ Ethanesulfonate [periplasm]

28. D-fructose transport via diffusion (extracellular to periplasm) (FRUtex)
   D-Fructose [extracellular space] ⇌ D-Fructose [periplasm]

29. Glucose transport via diffusion (extracellular to periplasm) (GLCtex)
   D-Glucose [extracellular space] ⇌ D-Glucose [periplasm]

30. Glycine betaine transport via diffusion (extracellular to periplasm) (GLYBtex)
   Glycine betaine [extracellular space] ⇌ Glycine betaine [periplasm]

31. Glycine transport via diffusion (extracellular to periplasm) (GLYtex)
   Glycine [extracellular space] ⇌ Glycine [periplasm]

32. GMP transport via diffusion (extracellular to periplasm) (GMPtex)
   GMP [extracellular space] ⇌ GMP [periplasm]

33. Guanosine transport via diffusion (extracellular to periplasm) (GSNtex)
   Guanosine [extracellular space] ⇌ Guanosine [periplasm]

34. H2O transport via diffusion (extracellular to periplasm) (H2Otex)
   H2O [extracellular space] ⇌ H2O [periplasm]
   Genes: none (spontaneous)

35. L-histidine transport via diffusion (extracellular to periplasm) (HIStex)
   L-Histidine [extracellular space] ⇌ L-Histidine [periplasm]

36. Citrate transport via diffusion extracellular to periplasm (ICITtex)
   Isocitrate [extracellular space] ⇌ Isocitrate [periplasm]

37. IMP transport via diffusion (extracellular to periplasm) (IMPtex)
   IMP [extracellular space] ⇌ IMP [periplasm]

38. Inositol transport via diffusion (extracellular to periplasm) (INSTtex)
   Myo-Inositol [extracellular space] ⇌ Myo-Inositol [periplasm]

39. Isethionate transport via diffusion (extracellular to periplasm) (ISETACtex)
   Isethionic acid [extracellular space] ⇌ Isethionic acid [periplasm]

40. Magnesium (Mg+2) transport via diffusion (extracellular to periplasm) (MG2tex)
   Magnesium [extracellular space] ⇌ Magnesium [periplasm]

41. Methanesulfonate transport via diffusion (extracellular to periplasm) (MSO3tex)
   Methanesulfonate [extracellular space] ⇌ Methanesulfonate [periplasm]

42. Ammonia transport via diffusion (extracellular to periplasm) (NH4tex)
   Ammonium [extracellular space] ⇌ Ammonium [periplasm]
   Genes: none (spontaneous)

43. Oxygen transport via diffusion (extracellular to periplasm) (O2tex)
   O2 [extracellular space] ⇌ O2 [periplasm]

44. Octanoate transport via diffusion (extracellular to periplasm) (OCTAtex)
   Octanoate (n-C8:0) [extracellular space] ⇌ Octanoate (n-C8:0) [periplasm]

45. Phosphate transport via diffusion (extracellular to periplasm) (PItex)
   Phosphate [extracellular space] ⇌ Phosphate [periplasm]

46. Phosphonate transport via diffusion (extracellular to periplasm) (PPTtex)
   Phosphonate [extracellular space] ⇌ Phosphonate [periplasm]

47. Putrescine transport via diffusion (extracellular to periplasm) (PTRCtex)
   Putrescine [extracellular space] ⇌ Putrescine [periplasm]

48. Ribose transport via diffusion (extracellular to periplasm) (RIBtex)
   D-Ribose [extracellular space] ⇌ D-Ribose [periplasm]

49. Shikimate transport via diffusion (extracellular to periplasm) (SKMtex)
   Shikimate [extracellular space] ⇌ Shikimate [periplasm]

50. Sulfoaceate transport via diffusion (extracellular to periplasm) (SULFACtex)
   Sulfoacetate [extracellular space] ⇌ Sulfoacetate [periplasm]

51. D-tartrate transport via diffusion (extracellular to periplasm) (TARTRDtex)
   D-tartrate [extracellular space] ⇌ D-tartrate [periplasm]

52. L-threonine transport via diffusion (extracellular to periplasm) (THRtex)
   L-Threonine [extracellular space] ⇌ L-Threonine [periplasm]

53. UMP transport via diffusion (extracellular to periplasm) (UMPtex)
   UMP [extracellular space] ⇌ UMP [periplasm]

54. Uracil transport via diffusion (extracellular to periplasm) (URAtex)
   Uracil [extracellular space] ⇌ Uracil [periplasm]

55. XMP transport via diffusion (extracellular to periplasm) (XMPtex)
   Xanthosine 5'-phosphate [extracellular space] ⇌ Xanthosine 5'-phosphate [periplasm]

56. Xanthosine transport via diffusion (extracellular to periplasm) (XTSNtex)
   Xanthosine [extracellular space] ⇌ Xanthosine [periplasm]

57. D-xylose transport via diffusion (extracellular to periplasm) (XYLtex)
   D-Xylose [extracellular space] ⇌ D-Xylose [periplasm]